One subsystem of EMBL GEMs Pseudophaeobacter arcticus DSM 23566, a genome-scale metabolic model of Pseudophaeobacter arcticus DSM 23566: 15 reactions and 16 genes.
The model file names no subsystems; reactions are grouped by the subsystem or pathway that their identifiers have in BiGG, VMH, KEGG or MetaCyc, so a group may be only a fragment of its pathway.

- D-Glycerate 2-phosphate <-> H2O + Phosphoenolpyruvate in the cytosol. Enolase (EC 4.2.1.11), encoded by WP_027240625.1.
- ADP + H+ + Phosphoenolpyruvate -> ATP + Pyruvate in the cytosol. Pyruvate kinase (EC 2.7.1.40), encoded by WP_027240517.1 or WP_027241684.1.
- D-Fructose 1,6-bisphosphate <-> Dihydroxyacetone phosphate + Glyceraldehyde 3-phosphate in the cytosol. Fructose-bisphosphate aldolase (EC 4.1.2.13), encoded by WP_027241030.1.
- Dihydroxyacetone phosphate <-> Glyceraldehyde 3-phosphate in the cytosol. Triose-phosphate isomerase (EC 5.3.1.1), encoded by WP_027239830.1 or WP_027240492.1.
- Glyceraldehyde 3-phosphate + NAD+ + Phosphate <-> 3-Phospho-D-glyceroyl phosphate + H+ + NADH in the cytosol. Glyceraldehyde-3-phosphate dehydrogenase (EC 1.2.1.59), encoded by WP_027240409.1 or WP_027241424.1.
- 3-Phospho-D-glyceroyl phosphate + H+ + NADPH -> Glyceraldehyde 3-phosphate + NADP+ + Phosphate in the cytosol. Glyceraldehyde-3-phosphate dehydrogenase (NAD(P)+) (phosphorylating) (EC 1.2.1.59), encoded by WP_027241424.1.
- 3-Phospho-D-glycerate + ATP <-> 3-Phospho-D-glyceroyl phosphate + ADP in the cytosol. Phosphoglycerate kinase (EC 2.7.2.3), encoded by WP_027240492.1.
- D-Fructose 1,6-bisphosphate + H2O -> D-Fructose 6-phosphate + Phosphate in the cytosol. Fructose-bisphosphatase (EC 3.1.3.11), encoded by WP_027239503.1.
- D-Glucose 6-phosphate <-> D-Fructose 6-phosphate in the cytosol. Glucose-6-phosphate isomerase (EC 5.3.1.9), encoded by WP_027239049.1.
- NAD+ + Dihydrolipolprotein -> H+ + NADH + Lipoylprotein in the cytosol. Glycine-cleavage complex (EC 1.8.1.4), encoded by WP_027241707.1.
- GTP + Oxaloacetate -> CO2 + GDP + Phosphoenolpyruvate in the cytosol. PEPCK re (EC 4.1.1.32), encoded by WP_027242511.1.
- D-Glycerate 2-phosphate <-> 3-Phospho-D-glycerate in the cytosol. Phosphoglycerate mutase (EC 5.4.2.12), encoded by WP_027239093.1 or WP_027241897.1 or WP_027242378.1.
- Glycogen + Phosphate -> D-Glucose 1-phosphate in the cytosol. Glycogen phosphorylase, no gene assigned.
- ATP + D-Glucose 1-phosphate + H+ -> ADPglucose + Diphosphate in the cytosol. Glucose-1-phosphate adenylyltransferase (EC 2.7.7.27), encoded by WP_027238855.1.
- ADPglucose -> ADP + Glycogen + H+ in the cytosol. Glycogen synthase (ADPGlc) (EC 2.4.1.21), no gene assigned.

Genes: WP_027240625.1, WP_027241030.1, WP_027239503.1, WP_027240409.1, WP_027241424.1, WP_027241707.1, WP_027238855.1, WP_027242511.1, WP_027239049.1, WP_027240492.1, WP_027239093.1, WP_027241897.1, WP_027242378.1, WP_027240517.1, WP_027241684.1, WP_027239830.1

Subsystem: Glycolysis / Gluconeogenesis